L-serine biosynthesis II

Organism: Arabidopsis lyrata
Source: AlyrataCyc enzyme list, placed on PMN pathways by enzyme name (computationally predicted pathway/genome database)
The source copy stores no step order; order and directions below are inferred from shared metabolites.

Identifier: PWY-8011
Synonyms: glycerate–serine pathway
Pathway class: L-serine Biosynthesis
Linked pathways: 3-phospho-D-glycerate -> glycolysis IV (plant cytosol)
Expected taxonomic range: Viridiplantae
Expected taxonomic range: Viridiplantae
References: PMID 29593770, 10970181, 9177031, 21205613, 23098902, 13385257, 4315933

Summary (from the reference record of this pathway):
General Background L-serine biosynthesis is a major metabolic pathway in many organisms. Its end product, L-serine, is not only used in protein synthesis, but also as a precursor for the biosynthesis of glycine, cysteine, tryptophan, and phospholipids. In addition, it directly or indirectly serves as a source of one-carbon units for the biosynthesis of various compounds. Three different L-serine biosynthetic pathways operate in plants. The best studied pathway occurs in relation to photorespiration, where serine is formed from two molecules of glycine. Another pathway, which operates in plastids and forms 3-phosphooxypyruvate as an intermediate, is described in L-serine biosynthesis I. The third pathway, described here, is initiated in the cytosol and involves a (R)-glycerate intermediate. Sbout This Pathway The glycerate–serine pathway is initiated in the cytosol by the enzyme EC 3.1.3.38, 3-phosphoglycerate phosphatase (PGA phosphatase). This enzyme, which has been described in 1971 [PMID 10970181], has not been studied since and the gene encoding it is not known yet. The enzyme has a broad specificity, but 3-phospho-D-glycerate is its preferred substrate. It is confined to the cytosol and is active at low pH (optimum pH 5.9). Its activity was found high in a C4 plant (sorghum), where serine formation via the photorespiratory pathway is very limited due to a low or absent photorespiration. So far PGA phosphatase has only been reported from plants. The second step of the pathway is catalyzed by isoforms of glycerate dehydrogenase/hydroxypyruvate reductases (HPRs). Three isoforms of hydroxypyruvate reductase have been described in plants - a peroxisomal form (HPR1) [PMID 9177031], a cytosolic form (HPR2) [PMID 3548703, 3281657, 16667010, 2039466, 18952776], and a plastidal form (HPR3) [PMID 16666441, 21205613]. While the cytosolic isoform is the most relevant to this cytosolic pathway, it is not impossible that the pathway occurs under certain conditions also in the peroxisome or plastid [PMID 29593770]. Enzymes catalyzing the last step of the pathway, aminotransferases that form L-serine from hydroxypyruvate, exist in the peroxisome, cytosol and plastid [PMID 21205613]. The reaction can proceed with either L-alanine (EC 2.6.1.51, serine—pyruvate transaminase) or glycine (EC 2.6.1.45, serine—glyoxylate transaminase) as the amino group donor. The Arabidopsis enzyme AGT1, which is classified as EC 2.6.1.14, asparagine—oxo-acid transaminase, can transaminate hydroxypyruvate using L-alanine, L-asparagine, glycine and other amino acids [PMID 23098902]. While the first enzyme of the pathway has so far been described only from plants, the later steps of the pathway, resulting in the production of L-serine from (R)-glycerate, have been described from animals [PMID 13385257] and bacteria [PMID 4315933].

Reactions in order:
1. H2O + 3-phospho-D-glycerate => D-glycerate + phosphate (EC 3.1.3.38; 3-PHOSPHOGLYCERATE-PHOSPHATASE-RXN; location: periplasm (sensu Gram-negative Bacteria))
   no enzyme is linked to this step in the database
2. D-glycerate + NAD(P)+ <=> hydroxypyruvate + NAD(P)H + H+ (EC 1.1.1.81; HYDROXYPYRUVATE-REDUCTASE-RXN)
   enzyme: hydroxypyruvate reductase, encoded by AL2G26910, AL4G44800, AL2G41690, AL2G31860, AL2G26040, AL384U10040, AL1G23900
3. glycine + hydroxypyruvate <=> glyoxylate + L-serine (EC 2.6.1.45; SERINE-GLYOXYLATE-AMINOTRANSFERASE-RXN)
   enzyme: serine-glyoxylate aminotransferase, encoded by AL3G45260
4. L-alanine + hydroxypyruvate <=> pyruvate + L-serine (EC 2.6.1.51; SERINE--PYRUVATE-AMINOTRANSFERASE-RXN)
   no enzyme is linked to this step in the database
   follows step 2

Genes (8): AL2G26910, AL4G44800, AL2G41690, AL2G31860, AL2G26040, AL384U10040, AL1G23900, AL3G45260
